Butanoate metabolism - Kitasatospora setae
KEGG pathway ksk00650
Organism: Kitasatospora setae (Prokaryotes > Bacteria > Actinomycetota > Kitasatospora)
The steps and any description are KEGG's general ones. This genome's genes are matched to them by orthology.
Class: Metabolism > Carbohydrate metabolism

GABA (gamma-Aminobutyrate) shunt (module M00027, complete in this genome):
1) L-Glutamate => 4-Aminobutanoate. L-Glutamate <=> 4-Aminobutanoate + CO2 (R00261, EC 4.1.1.15). Catalysed by glutamate decarboxylase: KSE_25120.
2) 4-Aminobutanoate <=> Succinate semialdehyde. 4-Aminobutanoate + 2-Oxoglutarate <=> Succinate semialdehyde + L-Glutamate (R01648, EC 2.6.1.19). Catalysed by 4-aminobutyrate aminotransferase / (S)-3-amino-2-methylpropionate transaminase / 5-aminovalerate transaminase: gabT (KSE_52930).
3) Succinate semialdehyde => Succinate. Succinate semialdehyde + NAD+ + H2O <=> Succinate + NADH + H+ (R00713, EC 1.2.1.16). Catalysed by succinate-semialdehyde dehydrogenase / glutarate-semialdehyde dehydrogenase: gabD1 (KSE_08860), gabD2 (KSE_30990), KSE_33430. Alternatively: Succinate semialdehyde + NADP+ + H2O <=> Succinate + NADPH + H+ (R00714, EC 1.2.1.16, 1.2.1.79). Catalysed by succinate-semialdehyde dehydrogenase / glutarate-semialdehyde dehydrogenase: gabD1, gabD2, KSE_33430.

Ketone body biosynthesis, acetyl-CoA => acetoacetate/3-hydroxybutyrate/acetone (module M00088, partly present):
1) Acetyl-CoA <=> Acetoacetyl-CoA. 2 Acetyl-CoA <=> CoA + Acetoacetyl-CoA (R00238, EC 2.3.1.9). Catalysed by acetyl-CoA C-acetyltransferase: KSE_07740, KSE_18900, KSE_47240, KSE_50380.
2) Acetoacetyl-CoA + Acetyl-CoA => (S)-3-Hydroxy-3-methylglutaryl-CoA. Reaction R01978. No gene is listed for this step.
3) (S)-3-Hydroxy-3-methylglutaryl-CoA => Acetoacetate + Acetyl-CoA. (S)-3-Hydroxy-3-methylglutaryl-CoA <=> Acetyl-CoA + Acetoacetate (R01360, EC 4.1.3.4). Catalysed by hydroxymethylglutaryl-CoA lyase: hmgL (KSE_26840).
4) Acetoacetate <=> (R)-3-Hydroxybutanoate. (R)-3-Hydroxybutanoate + NAD+ <=> Acetoacetate + NADH + H+ (R01361, EC 1.1.1.30). Catalysed by 3-hydroxybutyrate dehydrogenase: bdh (KSE_22240).
5) From the product of step 3: Acetoacetate => Acetone. Reaction R01366. No gene is listed for this step.

Further reactions:
* Acetoacetate => Acetoacetyl-CoA. ATP + Acetoacetate + CoA <=> AMP + Diphosphate + Acetoacetyl-CoA (R01357, EC 6.2.1.16). Catalysed by acetoacetyl-CoA synthetase: KSE_15420.
* Succinate <=> Fumarate. Quinone + Succinate <=> Hydroquinone + Fumarate (R02164, EC 1.3.5.1). Catalysed by succinate dehydrogenase flavoprotein subunit: sdhA1 (KSE_30410), sdhA2 (KSE_71980); succinate dehydrogenase iron-sulfur subunit: sdhB1 (KSE_30420), sdhB2 (KSE_71990); succinate dehydrogenase cytochrome b subunit: sdhC1 (KSE_30390), sdhC2 (KSE_71970); succinate dehydrogenase membrane anchor subunit: sdhD (KSE_30400).
* Pyruvate => Acetyl-CoA. Acetyl-CoA + Formate <=> CoA + Pyruvate (R00212, EC 2.3.1.54). Catalysed by formate C-acetyltransferase: pflB (KSE_27690).
* Pyruvate => (S)-2-Acetolactate. (S)-2-Acetolactate + CO2 <=> 2 Pyruvate (R00226, EC 2.2.1.6). Catalysed by acetolactate synthase I/II/III large subunit: ilvB (KSE_51180); acetolactate synthase I/III small subunit: ilvN (KSE_51190).
* Pyruvate => Acetyl-CoA. 2 Reduced ferredoxin + Acetyl-CoA + CO2 + 2 H+ <=> 2 Oxidized ferredoxin + Pyruvate + CoA (R01196, EC 1.2.7.11). Catalysed by 2-oxoglutarate/2-oxoacid ferredoxin oxidoreductase subunit alpha: KSE_45310; 2-oxoglutarate/2-oxoacid ferredoxin oxidoreductase subunit beta: KSE_45320.
* Butanal => Butanoyl-CoA. Butanal + CoA + NAD+ <=> Butanoyl-CoA + NADH + H+ (R01172, EC 1.2.1.10). Catalysed by acetaldehyde dehydrogenase / alcohol dehydrogenase: adhE (KSE_27680); acetaldehyde dehydrogenase: KSE_23720.
* Crotonoyl-CoA <=> (S)-3-Hydroxybutanoyl-CoA. (S)-3-Hydroxybutanoyl-CoA <=> Crotonoyl-CoA + H2O (R03026, EC 4.2.1.17). Catalysed by enoyl-CoA hydratase: KSE_61760; 3-hydroxyacyl-CoA dehydrogenase / enoyl-CoA hydratase / 3-hydroxybutyryl-CoA epimerase: KSE_18890.
* (S)-3-Hydroxybutanoyl-CoA <=> Acetoacetyl-CoA. (S)-3-Hydroxybutanoyl-CoA + NAD+ <=> Acetoacetyl-CoA + NADH + H+ (R01975, EC 1.1.1.35). Catalysed by 3-hydroxyacyl-CoA dehydrogenase / enoyl-CoA hydratase / 3-hydroxybutyryl-CoA epimerase: KSE_18890.
* (S)-3-Hydroxybutanoyl-CoA <=> Acetoacetyl-CoA. (S)-3-Hydroxybutanoyl-CoA + NADP+ <=> Acetoacetyl-CoA + NADPH + H+ (R01976, EC 1.1.1.157). Catalysed by 3-hydroxybutyryl-CoA dehydrogenase: KSE_15130, KSE_56530.
* (S)-3-Hydroxybutanoyl-CoA <=> (R)-3-Hydroxybutanoyl-CoA (R03276, EC 5.1.2.3). Catalysed by 3-hydroxyacyl-CoA dehydrogenase / enoyl-CoA hydratase / 3-hydroxybutyryl-CoA epimerase: KSE_18890.
* Crotonoyl-CoA => Butanoyl-CoA. Butanoyl-CoA + NADP+ <=> Crotonoyl-CoA + NADPH + H+ (R09738, EC 1.3.1.86). Catalysed by crotonyl-CoA reductase: ccr1 (KSE_56510), ccr3 (KSE_65530), ccr2 (KSE_70410).

Modules complete in this genome:
* GABA (gamma-Aminobutyrate) shunt (M00027)
